A KEGG organism pathway
Organism: Hymenobacter aerilatus (Prokaryotes > Bacteria > Bacteroidota > Hymenobacter)
Genes are placed on KEGG's reference pathway by orthology. The organism may not use every step.

Reaction sequence 1
(1) UMP <=> UDP. ATP + UMP <=> ADP + UDP (R00158, EC 2.7.4.22). Catalysed by uridylate kinase: pyrH (MUN82_20710).
(2) UDP <=> UTP. ATP + UDP <=> ADP + UTP (R00156, EC 2.7.4.6). Catalysed by nucleoside-diphosphate kinase: MUN82_14900.
(3) UTP => CTP. ATP + UTP + Ammonia <=> ADP + Orthophosphate + CTP (R00571, EC 6.3.4.2). Catalysed by CTP synthase: MUN82_02280. Alternatively: ATP + UTP + L-Glutamine + H2O <=> ADP + Orthophosphate + CTP + L-Glutamate (R00573, EC 6.3.4.2). Catalysed by CTP synthase: MUN82_02280.
(4) CTP <=> CDP. ATP + CDP <=> ADP + CTP (R00570, EC 2.7.4.6). Catalysed by nucleoside-diphosphate kinase: MUN82_14900.

Reaction sequence 2
(1) ADP => dADP. dADP + Thioredoxin disulfide + H2O <=> Thioredoxin + ADP (R02017, EC 1.17.4.1). Catalysed by ribonucleoside-diphosphate reductase alpha chain: MUN82_19445; ribonucleoside-diphosphate reductase beta chain: MUN82_19460.
(2) dADP => dATP. ATP + dADP <=> ADP + dATP (R01137, EC 2.7.4.6). Catalysed by nucleoside-diphosphate kinase: MUN82_14900.
(3) New starting compound: GDP => dGDP. dGDP + Thioredoxin disulfide + H2O <=> GDP + Thioredoxin (R02019, EC 1.17.4.1). Catalysed by ribonucleoside-diphosphate reductase alpha chain: MUN82_19445; ribonucleoside-diphosphate reductase beta chain: MUN82_19460.
(4) dGDP => dGTP. ATP + dGDP <=> ADP + dGTP (R01857, EC 2.7.4.6). Catalysed by nucleoside-diphosphate kinase: MUN82_14900.
(5) New starting compound: CDP => dCDP. dCDP + Thioredoxin disulfide + H2O <=> Thioredoxin + CDP (R02024, EC 1.17.4.1). Catalysed by ribonucleoside-diphosphate reductase alpha chain: MUN82_19445; ribonucleoside-diphosphate reductase beta chain: MUN82_19460.
(6) dCDP <=> dCTP. ATP + dCDP <=> ADP + dCTP (R02326, EC 2.7.4.6). Catalysed by nucleoside-diphosphate kinase: MUN82_14900.
(7) New starting compound: UDP => dUDP. dUDP + Thioredoxin disulfide + H2O <=> Thioredoxin + UDP (R02018, EC 1.17.4.1). Catalysed by ribonucleoside-diphosphate reductase alpha chain: MUN82_19445; ribonucleoside-diphosphate reductase beta chain: MUN82_19460.
(8) dUDP <=> dUTP. ATP + dUDP <=> ADP + dUTP (R02331, EC 2.7.4.6). Catalysed by nucleoside-diphosphate kinase: MUN82_14900.

Reaction sequence 3
(1) L-Glutamine => Carbamoyl phosphate. 2 ATP + L-Glutamine + HCO3- + H2O <=> 2 ADP + Orthophosphate + L-Glutamate + Carbamoyl phosphate (R00575, EC 6.3.5.5). Catalysed by carbamoyl-phosphate synthase large subunit: carB (MUN82_19575); carbamoyl-phosphate synthase small subunit: carA (MUN82_19590).
(2) Carbamoyl phosphate => N-Carbamoyl-L-aspartate. Carbamoyl phosphate + L-Aspartate <=> Orthophosphate + N-Carbamoyl-L-aspartate (R01397, EC 2.1.3.2). Catalysed by aspartate carbamoyltransferase catalytic subunit: MUN82_09810.
(3) N-Carbamoyl-L-aspartate <=> (S)-Dihydroorotate. (S)-Dihydroorotate + H2O <=> N-Carbamoyl-L-aspartate (R01993, EC 3.5.2.3). Catalysed by dihydroorotase: MUN82_09815.
(4) (S)-Dihydroorotate <=> Orotate. (S)-Dihydroorotate + Quinone <=> Orotate + Hydroquinone (R01868, EC 1.3.5.2). Catalysed by dihydroorotate dehydrogenase: MUN82_15265.
(5) Orotate + 5-Phospho-alpha-D-ribose 1-diphosphate <=> Orotidine 5'-phosphate. Orotidine 5'-phosphate + Diphosphate <=> Orotate + 5-Phospho-alpha-D-ribose 1-diphosphate (R01870, EC 2.4.2.10). Catalysed by orotate phosphoribosyltransferase: pyrE (MUN82_19165).
(6) Orotidine 5'-phosphate => UMP. Orotidine 5'-phosphate <=> UMP + CO2 (R00965, EC 4.1.1.23). Catalysed by orotidine-5'-phosphate decarboxylase: pyrF (MUN82_19160).

Reaction sequence 4 (genes listed for only part of it)
(1) UDP => dUDP. Reaction R02018 (MUN82_19445, MUN82_19460), as in step 7 of reaction sequence 2.
(2) dUDP <=> dUTP. Reaction R02331 (MUN82_14900), as in step 8 of reaction sequence 2.
(3) dUTP => dUMP. dUTP + H2O <=> dUMP + Diphosphate (R02100, EC 3.6.1.23). Catalysed by dUTP diphosphatase: dut (MUN82_20145), MUN82_08910.
(4) dUMP => dTMP. dUMP + 5,10-Methylenetetrahydrofolate <=> Dihydrofolate + dTMP (R02101, EC 2.1.1.45). Catalysed by thymidylate synthase: MUN82_06890.
(5) dTMP => dTDP. Reaction R02094. No gene is listed for this step.
(6) dTDP <=> dTTP. ATP + dTDP <=> ADP + dTTP (R02093, EC 2.7.4.6). Catalysed by nucleoside-diphosphate kinase: MUN82_14900.

Further reactions
  3-Oxopropanoate => 3-Hydroxypropanoate. 3-Hydroxypropanoate + NADP+ <=> 3-Oxopropanoate + NADPH + H+ (R09289, EC 1.1.1.-). Catalysed by 3-hydroxy acid dehydrogenase / malonic semialdehyde reductase: MUN82_09220.
  Uracil => UMP. UMP + Diphosphate <=> Uracil + 5-Phospho-alpha-D-ribose 1-diphosphate (R00966, EC 2.4.2.9). Catalysed by uracil phosphoribosyltransferase: upp (MUN82_15225).
  UMP => Uridine. UMP + H2O <=> Uridine + Orthophosphate (R00963, EC 3.1.3.5). Catalysed by 5'-nucleotidase: MUN82_00890; 5'/3'-nucleotidase: surE (MUN82_08400).
  Uridine => UMP. ATP + Uridine <=> ADP + UMP (R00964, EC 2.7.1.48). Catalysed by uridine kinase: MUN82_21480.
  Uridine => UMP. UTP + Uridine <=> UDP + UMP (R00967). Catalysed by uridine kinase: MUN82_21480.
  Uridine => UMP. GTP + Uridine <=> GDP + UMP (R00968, EC 2.7.1.48). Catalysed by uridine kinase: MUN82_21480.
  Uridine => UMP. ITP + Uridine <=> IDP + UMP (R00970). Catalysed by uridine kinase: MUN82_21480.
  Uridine <=> Uracil. Uridine + Orthophosphate <=> Uracil + alpha-D-Ribose 1-phosphate (R01876, EC 2.4.2.3). Catalysed by uridine phosphorylase: MUN82_09080.
  Uridine => UMP. dGTP + Uridine <=> dGDP + UMP (R01880). Catalysed by uridine kinase: MUN82_21480.
  Uridine => UMP. dTTP + Uridine <=> dTDP + UMP (R02097). Catalysed by uridine kinase: MUN82_21480.
  Uridine => UMP. dCTP + Uridine <=> dCDP + UMP (R02327). Catalysed by uridine kinase: MUN82_21480.
  Uridine => UMP. dUTP + Uridine <=> dUDP + UMP (R02332). Catalysed by uridine kinase: MUN82_21480.
  dUMP => Deoxyuridine. dUMP + H2O <=> Deoxyuridine + Orthophosphate (R02102, EC 3.1.3.5). Catalysed by 5'-nucleotidase: MUN82_00890; 5'/3'-nucleotidase: surE.
  Deoxyuridine => dUMP. ATP + Deoxyuridine <=> ADP + dUMP (R02099, EC 2.7.1.21). Catalysed by thymidine kinase: MUN82_14940.
  Deoxyuridine <=> Uracil. Deoxyuridine + Orthophosphate <=> Uracil + 2-Deoxy-D-ribose 1-phosphate (R02484, EC 2.4.2.3). Catalysed by uridine phosphorylase: MUN82_09080.
  dTMP => Thymidine. dTMP + H2O <=> Thymidine + Orthophosphate (R01569, EC 3.1.3.5). Catalysed by 5'-nucleotidase: MUN82_00890; 5'/3'-nucleotidase: surE.
  Thymidine => dTMP. ATP + Thymidine <=> ADP + dTMP (R01567, EC 2.7.1.21). Catalysed by thymidine kinase: MUN82_14940.
  dTTP => dTMP. dTTP + H2O <=> dTMP + Diphosphate (R11323, EC 3.6.1.-). Catalysed by nucleoside triphosphate pyrophosphatase: MUN82_07160.
  UTP => UMP. UTP + H2O <=> UMP + Diphosphate (R00662, EC 3.6.1.-). Catalysed by nucleoside triphosphate pyrophosphatase: MUN82_07160.
  CTP => CMP. CTP + H2O <=> CMP + Diphosphate (R00515, EC 3.6.1.-). Catalysed by nucleoside triphosphate pyrophosphatase: MUN82_07160.
  Cytosine => Uracil. Cytosine + H2O <=> Uracil + Ammonia (R00974, EC 3.5.4.1). Catalysed by cytosine/creatinine deaminase: MUN82_05700.
  Cytidine => CMP. ATP + Cytidine <=> ADP + CMP (R00513, EC 2.7.1.48). Catalysed by uridine kinase: MUN82_21480.
  CMP => Cytidine. CMP + H2O <=> Cytidine + Orthophosphate (R00511, EC 3.1.3.5). Catalysed by 5'-nucleotidase: MUN82_00890; 5'/3'-nucleotidase: surE.
  Cytidine => CMP. UTP + Cytidine <=> UDP + CMP (R00516). Catalysed by uridine kinase: MUN82_21480.
  CMP <=> CDP. ATP + CMP <=> ADP + CDP (R00512, EC 2.7.4.25). Catalysed by CMP/dCMP kinase: cmk (MUN82_14155).
  dCMP => Deoxycytidine. dCMP + H2O <=> Deoxycytidine + Orthophosphate (R01664, EC 3.1.3.5). Catalysed by 5'-nucleotidase: MUN82_00890; 5'/3'-nucleotidase: surE.
  Deoxycytidine => dCMP. ATP + Deoxycytidine <=> ADP + dCMP (R01666, EC 2.7.1.74). Catalysed by deoxyadenosine/deoxycytidine kinase: MUN82_01650.
  dCMP <=> dCDP. ATP + dCMP <=> ADP + dCDP (R01665, EC 2.7.4.25). Catalysed by CMP/dCMP kinase: cmk.
  2'-Deoxy-5-hydroxymethylcytidine-5'-diphosphate => 2'-Deoxy-5-hydroxymethylcytidine-5'-triphosphate. 2'-Deoxy-5-hydroxymethylcytidine-5'-diphosphate + ATP <=> 2'-Deoxy-5-hydroxymethylcytidine-5'-triphosphate + ADP (R00139, EC 2.7.4.6). Catalysed by nucleoside-diphosphate kinase: MUN82_14900.
  Deoxycytidine => Deoxyuridine. Deoxycytidine + H2O <=> Deoxyuridine + Ammonia (R02485, EC 3.5.4.5). Catalysed by cytidine deaminase: cdd (MUN82_09210).
  dCTP => dUTP. dCTP + H2O <=> dUTP + Ammonia (R02325, EC 3.5.4.13). Catalysed by dCTP deaminase: dcd (MUN82_10560).
  Cytidine => CMP. GTP + Cytidine <=> GDP + CMP (R00517, EC 2.7.1.48). Catalysed by uridine kinase: MUN82_21480.
  Cytidine => CMP. dATP + Cytidine <=> dADP + CMP (R01548). Catalysed by uridine kinase: MUN82_21480.
  Cytidine => Uridine. Cytidine + H2O <=> Uridine + Ammonia (R01878, EC 3.5.4.5). Catalysed by cytidine deaminase: cdd.
  Cytidine => CMP. dGTP + Cytidine <=> dGDP + CMP (R02091). Catalysed by uridine kinase: MUN82_21480.
  Cytidine => CMP. dCTP + Cytidine <=> dCDP + CMP (R02371). Catalysed by uridine kinase: MUN82_21480.
  Cytidine => CMP. dUTP + Cytidine <=> dUDP + CMP (R02372). Catalysed by uridine kinase: MUN82_21480.
  5-Methylcytosine => Thymine. 5-Methylcytosine + H2O <=> Thymine + Ammonia (R01411, EC 3.5.4.1). Catalysed by cytosine/creatinine deaminase: MUN82_05700.
  3'-UMP => Uridine. 3'-UMP + H2O <=> Uridine + Orthophosphate (R01877, EC 3.1.3.6). Catalysed by 5'/3'-nucleotidase: surE.
  3'-CMP => Cytidine. 3'-CMP + H2O <=> Cytidine + Orthophosphate (R02370, EC 3.1.3.6). Catalysed by 5'/3'-nucleotidase: surE.

Compounds on the reference map, across all species
UDP; DNA; RNA; CMP; CTP; L-Glutamine; UTP; Urea; beta-Alanine; UMP; Uracil; CDP; 5-Phospho-alpha-D-ribose 1-diphosphate; Carbamoyl phosphate; Thymine; Thymidine; 3-Oxopropanoate; dCMP; Orotate; Uridine; (S)-Dihydroorotate; dTDP; dTMP; dUMP; Cytosine; Malonate; 5,6-Dihydrouracil; N-Carbamoyl-L-aspartate; dCTP; dTTP; dUTP; Cytidine; Deoxyuridine; 2-Deoxy-D-ribose 1-phosphate; dCDP; Barbiturate; Deoxycytidine; 3',5'-Cyclic CMP; 3-Hydroxypropanoate; Orotidine 5'-phosphate; Pseudouridine 5'-phosphate; (R)-3-Amino-2-methylpropanoate; dUDP; 3'-UMP; Carbamate; Pseudouridine; Methylmalonate; 2',3'-Cyclic CMP; 2',3'-Cyclic UMP; 5-Methylcytosine; 3-Ureidopropionate; 5-Hydroxymethyldeoxycytidylate; 5-Methylbarbiturate; 3'-CMP; P1,P4-Bis(5'-uridyl) tetraphosphate; 2'-Deoxy-5-hydroxymethylcytidine-5'-diphosphate; 2'-Deoxy-5-hydroxymethylcytidine-5'-triphosphate; 3-Oxo-3-ureidopropanoate; (Z)-3-Ureidoacrylate peracid; (Z)-3-Peroxyaminoacrylate; Aminoacrylate; Ureidoacrylate; 3-Oxo-3-ureidoisobutyrate; (R)-5,6-Dihydrothymine; (R)-3-Ureidoisobutyrate; 3',5'-Cyclic UMP

The pathway described above: Pyrimidine metabolism - Hymenobacter aerilatus
KEGG pathway haei00240
Class: Metabolism > Nucleotide metabolism

Modules complete in this genome
  Pyrimidine ribonucleotide biosynthesis, UMP => UDP/UTP,CDP/CTP (M00052)
  Deoxyribonucleotide biosynthesis, ADP/GDP/CDP/UDP => dATP/dGTP/dCTP/dUTP (M00053)

Related pathways
  Pentose phosphate pathway; Arginine biosynthesis; Alanine, aspartate and glutamate metabolism; Valine, leucine and isoleucine degradation; beta-Alanine metabolism
